# LOC105049975 targets

Organism: Elaeis guineensis
Source: PlantRegMap
Method: promoter scan with the factor's binding motif, no further support

Genes with the motif in their promoter (968):
LOC105031979, LOC105031980, LOC105031983, LOC105032063, LOC105032083, LOC105032147, LOC105032176, LOC105032178, LOC105032268, LOC105032279, LOC105032310, LOC105032396, LOC105032409, LOC105032414, LOC105032435, LOC105032440, LOC105032451, LOC105032465, LOC105032473, LOC105032488, LOC105032524, LOC105032680, LOC105032745, LOC105032760, LOC105032806,
LOC105032843, LOC105032901, LOC105032927, LOC105032957, LOC105032966, LOC105033075, LOC105033087, LOC105033101, LOC105033176, LOC105033238, LOC105033400, LOC105033418, LOC105033466, LOC105033474, LOC105033685, LOC105033687, LOC105033709, LOC105033715, LOC105033717, LOC105033727, LOC105033740, LOC105033769, LOC105033781, LOC105033786, LOC105033800,
LOC105033833, LOC105033850, LOC105033862, LOC105033877, LOC105033878, LOC105033879, LOC105033983, LOC105033995, LOC105034046, LOC105034081, LOC105034091, LOC105034206, LOC105034211, LOC105034233, LOC105034242, LOC105034291, LOC105034298, LOC105034312, LOC105034493, LOC105034530, LOC105034544, LOC105034563, LOC105034603, LOC105034612, LOC105034646,
LOC105034679, LOC105034694, LOC105034797, LOC105034889, LOC105034893, LOC105034896, LOC105034898, LOC105034900, LOC105034946, LOC105034955, LOC105035113, LOC105035139, LOC105035152, LOC105035156, LOC105035192, LOC105035205, LOC105035241, LOC105035274, LOC105035280, LOC105035292, LOC105035324, LOC105035442, LOC105035509, LOC105035578, LOC105035611,
LOC105035616, LOC105035803, LOC105035822, LOC105035842, LOC105035871, LOC105035873, LOC105035935, LOC105035950, LOC105036031, LOC105036097, LOC105036121, LOC105036125, LOC105036167, LOC105036190, LOC105036218, LOC105036240, LOC105036278, LOC105036283, LOC105036315, LOC105036385, LOC105036392, LOC105036400, LOC105036415, LOC105036463, LOC105036578,
LOC105036666, LOC105036767, LOC105036868, LOC105036959, LOC105036988, LOC105037096, LOC105037130, LOC105037185, LOC105037301, LOC105037328, LOC105037384, LOC105037415, LOC105037482, LOC105037729, LOC105037740, LOC105037795, LOC105037813, LOC105037898, LOC105037923, LOC105038071, LOC105038113, LOC105038136, LOC105038154, LOC105038196, LOC105038198,
LOC105038234, LOC105038246, LOC105038310, LOC105038320, LOC105038322, LOC105038380, LOC105038388, LOC105038422, LOC105038509, LOC105038513, LOC105038547, LOC105038576, LOC105038577, LOC105038625, LOC105038637, LOC105038676, LOC105038677, LOC105038680, LOC105038762, LOC105038771, LOC105038830, LOC105038928, LOC105038968, LOC105038972, LOC105038992,
LOC105039124, LOC105039184, LOC105039186, LOC105039192, LOC105039209, LOC105039350, LOC105039423, LOC105039455, LOC105039475, LOC105039521, LOC105039527, LOC105039561, LOC105039563, LOC105039577, LOC105039578, LOC105039593, LOC105039596, LOC105039645, LOC105039657, LOC105039658, LOC105039672, LOC105039718, LOC105039823, LOC105039835, LOC105039850,
LOC105039858, LOC105039873, LOC105039967, LOC105039999, LOC105040000, LOC105040007, LOC105040028, LOC105040047, LOC105040111, LOC105040198, LOC105040205, LOC105040211, LOC105040277, LOC105040279, LOC105040311, LOC105040329, LOC105040363, LOC105040366, LOC105040401, LOC105040424, LOC105040442, LOC105040451, LOC105040480, LOC105040492, LOC105040506,
LOC105040514, LOC105040535, LOC105040556, LOC105040631, LOC105040661, LOC105040677, LOC105040798, LOC105040799, LOC105040837, LOC105040844, LOC105040863, LOC105040903, LOC105040907, LOC105040944, LOC105040955, LOC105040960, LOC105041009, LOC105041082, LOC105041089, LOC105041118, LOC105041165, LOC105041168, LOC105041193, LOC105041217, LOC105041219,
LOC105041228, LOC105041229, LOC105041237, LOC105041251, LOC105041275, LOC105041283, LOC105041369, LOC105041389, LOC105041390, LOC105041395, LOC105041402, LOC105041439, LOC105041471, LOC105041509, LOC105041621, LOC105041629, LOC105041637, LOC105041701, LOC105041850, LOC105041894, LOC105041897, LOC105041899, LOC105041911, LOC105041918, LOC105041936,
LOC105041938, LOC105042050, LOC105042067, LOC105042100, LOC105042146, LOC105042156, LOC105042170, LOC105042187, LOC105042230, LOC105042276, LOC105042292, LOC105042297, LOC105042298, LOC105042421, LOC105042439, LOC105042485, LOC105042563, LOC105042638, LOC105042640, LOC105042653, LOC105042663, LOC105042664, LOC105042668, LOC105042670, LOC105042696,
LOC105042726, LOC105042729, LOC105042732, LOC105042750, LOC105042755, LOC105042782, LOC105042846, LOC105042849, LOC105042865, LOC105042866, LOC105042870, LOC105042889, LOC105042908, LOC105042930, LOC105042954, LOC105042971, LOC105042993, LOC105042995, LOC105043014, LOC105043037, LOC105043058, LOC105043121, LOC105043122, LOC105043137, LOC105043160,
LOC105043171, LOC105043173, LOC105043239, LOC105043252, LOC105043254, LOC105043270, LOC105043315, LOC105043325, LOC105043357, LOC105043385, LOC105043401, LOC105043443, LOC105043478, LOC105043485, LOC105043530, LOC105043623, LOC105043633, LOC105043657, LOC105043672, LOC105043673, LOC105043676, LOC105043679, LOC105043726, LOC105043739, LOC105043750,
LOC105043760, LOC105043789, LOC105043810, LOC105043880, LOC105043913, LOC105043931, LOC105043935, LOC105043957, LOC105044014, LOC105044043, LOC105044053, LOC105044153, LOC105044155, LOC105044174, LOC105044205, LOC105044237, LOC105044252, LOC105044286, LOC105044287, LOC105044296, LOC105044306, LOC105044317, LOC105044323, LOC105044366, LOC105044383,
LOC105044403, LOC105044450, LOC105044478, LOC105044520, LOC105044525, LOC105044533, LOC105044534, LOC105044585, LOC105044614, LOC105044619, LOC105044644, LOC105044645, LOC105044646, LOC105044654, LOC105044665, LOC105044685, LOC105044743, LOC105044801, LOC105044806, LOC105044816, LOC105044817, LOC105044884, LOC105044890, LOC105044940, LOC105044946,
LOC105045019, LOC105045034, LOC105045069, LOC105045138, LOC105045145, LOC105045183, LOC105045205, LOC105045207, LOC105045215, LOC105045357, LOC105045386, LOC105045387, LOC105045398, LOC105045418, LOC105045519, LOC105045617, LOC105045628, LOC105045630, LOC105045666, LOC105045671, LOC105045692, LOC105045711, LOC105045725, LOC105045734, LOC105045741,
LOC105045817, LOC105045819, LOC105045844, LOC105045852, LOC105045967, LOC105045971, LOC105045973, LOC105045988, LOC105045998, LOC105046007, LOC105046025, LOC105046031, LOC105046061, LOC105046079, LOC105046084, LOC105046116, LOC105046141, LOC105046331, LOC105046350, LOC105046362, LOC105046447, LOC105046448, LOC105046506, LOC105046528, LOC105046552,
LOC105046583, LOC105046614, LOC105046617, LOC105046622, LOC105046661, LOC105046666, LOC105046701, LOC105046725, LOC105046760, LOC105046808, LOC105046832, LOC105046839, LOC105046855, LOC105046863, LOC105046874, LOC105046940, LOC105046955, LOC105046978, LOC105047062, LOC105047065, LOC105047084, LOC105047112, LOC105047149, LOC105047155, LOC105047169,
LOC105047190, LOC105047197, LOC105047200, LOC105047206, LOC105047232, LOC105047384, LOC105047462, LOC105047476, LOC105047477, LOC105047493, LOC105047534, LOC105047553, LOC105047574, LOC105047583, LOC105047584, LOC105047586, LOC105047610, LOC105047681, LOC105047704, LOC105047718, LOC105047726, LOC105047809, LOC105047947, LOC105047954, LOC105048016,
LOC105048019, LOC105048083, LOC105048088, LOC105048104, LOC105048130, LOC105048140, LOC105048166, LOC105048195, LOC105048196, LOC105048232, LOC105048256, LOC105048321, LOC105048325, LOC105048354, LOC105048436, LOC105048445, LOC105048453, LOC105048483, LOC105048490, LOC105048542, LOC105048594, LOC105048622, LOC105048676, LOC105048819, LOC105048850,
LOC105048868, LOC105048883, LOC105048908, LOC105048923, LOC105048968, LOC105049002, LOC105049003, LOC105049017, LOC105049069, LOC105049072, LOC105049120, LOC105049303, LOC105049326, LOC105049333, LOC105049380, LOC105049383, LOC105049385, LOC105049387, LOC105049419, LOC105049444, LOC105049445, LOC105049516, LOC105049563, LOC105049687, LOC105049690,
LOC105049720, LOC105049766, LOC105049792, LOC105049816, LOC105049832, LOC105049864, LOC105049887, LOC105049975, LOC105050018, LOC105050091, LOC105050113, LOC105050116, LOC105050133, LOC105050144, LOC105050157, LOC105050223, LOC105050231, LOC105050258, LOC105050302, LOC105050318, LOC105050321, LOC105050331, LOC105050380, LOC105050417, LOC105050432,
LOC105050476, LOC105050484, LOC105050486, LOC105050490, LOC105050543, LOC105050643, LOC105050690, LOC105050695, LOC105050772, LOC105050790, LOC105050806, LOC105050838, LOC105050886, LOC105050938, LOC105050997, LOC105051006, LOC105051013, LOC105051062, LOC105051145, LOC105051147, LOC105051177, LOC105051225, LOC105051341, LOC105051357, LOC105051363,
LOC105051430, LOC105051440, LOC105051463, LOC105051480, LOC105051529, LOC105051539, LOC105051585, LOC105051603, LOC105051660, LOC105051680, LOC105051684, LOC105051778, LOC105051808, LOC105051828, LOC105051858, LOC105051880, LOC105051924, LOC105051966, LOC105051977, LOC105052047, LOC105052064, LOC105052070, LOC105052170, LOC105052180, LOC105052219,
LOC105052228, LOC105052257, LOC105052265, LOC105052312, LOC105052338, LOC105052363, LOC105052416, LOC105052486, LOC105052508, LOC105052513, LOC105052563, LOC105052569, LOC105052595, LOC105052702, LOC105052706, LOC105052727, LOC105052755, LOC105052763, LOC105052790, LOC105052818, LOC105052840, LOC105052847, LOC105052865, LOC105053033, LOC105053063,
LOC105053080, LOC105053091, LOC105053133, LOC105053148, LOC105053190, LOC105053196, LOC105053212, LOC105053246, LOC105053247, LOC105053358, LOC105053365, LOC105053415, LOC105053427, LOC105053467, LOC105053479, LOC105053494, LOC105053513, LOC105053527, LOC105053578, LOC105053589, LOC105053612, LOC105053625, LOC105053631, LOC105053702, LOC105053753,
LOC105053790, LOC105053802, LOC105053807, LOC105053815, LOC105053848, LOC105053866, LOC105053872, LOC105053893, LOC105053900, LOC105053947, LOC105053964, LOC105053979, LOC105053988, LOC105053992, LOC105054002, LOC105054022, LOC105054080, LOC105054091, LOC105054149, LOC105054151, LOC105054204, LOC105054217, LOC105054231, LOC105054243, LOC105054266,
LOC105054267, LOC105054280, LOC105054281, LOC105054305, LOC105054314, LOC105054348, LOC105054370, LOC105054402, LOC105054427, LOC105054485, LOC105054512, LOC105054515, LOC105054613, LOC105054636, LOC105054670, LOC105054671, LOC105054746, LOC105054757, LOC105054779, LOC105054863, LOC105054866, LOC105054914, LOC105054927, LOC105054956, LOC105054973,
LOC105054977, LOC105054998, LOC105055055, LOC105055064, LOC105055115, LOC105055136, LOC105055137, LOC105055152, LOC105055187, LOC105055188, LOC105055198, LOC105055199, LOC105055213, LOC105055227, LOC105055276, LOC105055289, LOC105055362, LOC105055368, LOC105055377, LOC105055391, LOC105055408, LOC105055418, LOC105055503, LOC105055525, LOC105055554,
LOC105055605, LOC105055611, LOC105055614, LOC105055618, LOC105055664, LOC105055702, LOC105055720, LOC105055735, LOC105055769, LOC105055784, LOC105055827, LOC105055835, LOC105055842, LOC105055922, LOC105055925, LOC105055926, LOC105055933, LOC105055937, LOC105055938, LOC105055984, LOC105056057, LOC105056115, LOC105056156, LOC105056267, LOC105056310,
LOC105056320, LOC105056348, LOC105056352, LOC105056374, LOC105056444, LOC105056463, LOC105056484, LOC105056532, LOC105056555, LOC105056569, LOC105056648, LOC105056657, LOC105056702, LOC105056706, LOC105056777, LOC105056922, LOC105056929, LOC105056985, LOC105057070, LOC105057093, LOC105057101, LOC105057115, LOC105057147, LOC105057156, LOC105057208,
LOC105057218, LOC105057256, LOC105057347, LOC105057395, LOC105057412, LOC105057438, LOC105057442, LOC105057460, LOC105057465, LOC105057523, LOC105057588, LOC105057592, LOC105057596, LOC105057606, LOC105057647, LOC105057676, LOC105057685, LOC105057807, LOC105057834, LOC105057870, LOC105057961, LOC105058007, LOC105058010, LOC105058012, LOC105058110,
LOC105058124, LOC105058161, LOC105058226, LOC105058234, LOC105058251, LOC105058340, LOC105058347, LOC105058363, LOC105058377, LOC105058402, LOC105058407, LOC105058421, LOC105058439, LOC105058442, LOC105058445, LOC105058527, LOC105058570, LOC105058571, LOC105058573, LOC105058588, LOC105058632, LOC105058643, LOC105058662, LOC105058744, LOC105058766,
LOC105058780, LOC105058781, LOC105058794, LOC105058809, LOC105058848, LOC105058855, LOC105058861, LOC105058894, LOC105058901, LOC105058903, LOC105058909, LOC105058928, LOC105058954, LOC105058985, LOC105058990, LOC105059004, LOC105059005, LOC105059006, LOC105059057, LOC105059059, LOC105059090, LOC105059117, LOC105059132, LOC105059139, LOC105059152,
LOC105059224, LOC105059236, LOC105059254, LOC105059255, LOC105059288, LOC105059311, LOC105059322, LOC105059392, LOC105059401, LOC105059406, LOC105059438, LOC105059467, LOC105059477, LOC105059481, LOC105059489, LOC105059511, LOC105059522, LOC105059538, LOC105059552, LOC105059573, LOC105059579, LOC105059583, LOC105059590, LOC105059616, LOC105059667,
LOC105059676, LOC105059687, LOC105059715, LOC105059738, LOC105059739, LOC105059771, LOC105059785, LOC105059800, LOC105059927, LOC105059935, LOC105060031, LOC105060053, LOC105060057, LOC105060180, LOC105060273, LOC105060295, LOC105060305, LOC105060334, LOC105060337, LOC105060404, LOC105060434, LOC105060435, LOC105060454, LOC105060456, LOC105060531,
LOC105060549, LOC105060648, LOC105060658, LOC105060671, LOC105060677, LOC105060707, LOC105060713, LOC105060720, LOC105060747, LOC105060766, LOC105060846, LOC105060880, LOC105060882, LOC105060890, LOC105061026, LOC105061052, LOC105061057, LOC105061069, LOC105061084, LOC105061086, LOC105061111, LOC105061119, LOC105061132, LOC105061140, LOC105061155,
LOC105061212, LOC105061230, LOC105061235, LOC105061284, LOC105061287, LOC105061323, LOC105061325, LOC105061412, LOC105061437, LOC105061478, LOC105061480, LOC105061495, LOC105061503, LOC105061536, LOC105061544, LOC105061565, LOC105061569, TRNAT-AGU

Product: transcription factor BIM2
